Thiamine metabolism in unclassified Clostridiales 2 (metagenomic species pangenome msp_1185)
Subsystem of Gut microbiome atlas model msp_1185, a genome-scale metabolic model of unclassified Clostridiales 2 (metagenomic species pangenome msp_1185). It holds 9 reactions.
The model file names no subsystems; reactions are grouped by the subsystem or pathway that their identifiers have in BiGG, VMH, KEGG or MetaCyc, so a group may be only a fragment of its pathway.

1. ATP:4-amino-5-hydroxymethyl-2-methylpyrimidine 5-phosphotransferase (rxn02484), EC 2.7.1.49
   ATP + Toxopyrimidine => ADP + 4-Amino-5-phosphomethyl-2-methylpyrimidine  (cytosol)

2. ATP:4-amino-2-methyl-5-phosphomethylpyrimidine phosphotransferase (rxn03108), EC 2.7.4.7
   ATP + 4-Amino-5-phosphomethyl-2-methylpyrimidine <=> ADP + 4-Amino-2-methyl-5-diphosphomethylpyrimidine  (cytosol)

3. 2-Methyl-4-amino-5-hydroxymethylpyrimidine-diphosphate:4-methyl-5- (rxn02305), EC 2.5.1.3
   H+ + 4-Methyl-5--2-phosphoethyl-thiazole + 4-Amino-2-methyl-5-diphosphomethylpyrimidine <=> PPi + Thiamine phosphate  (cytosol)

4. thiamin phosphatase, extracellular (rxn01539), EC 3.1.3.-, 3.1.3.2
   H2O + Thiamine phosphate => Phosphate + H+ + Thiamin  (cytosol)

5. ATP:thiamin pyrophosphotransferase (rxn00440), EC 2.7.6.2
   ATP + Thiamin => AMP + TPP  (cytosol)

6. Thiamin diphosphate phosphohydrolase (rxn00436), EC 3.6.1.15
   H2O + TPP => Phosphate + H+ + Thiamine phosphate  (cytosol)

7. ATP:4-methyl-5-(2-hydroxyethyl)-thiazole 2-phosphotransferase (rxn03075), EC 2.7.1.50
   ATP + 4-Methyl-5--2-hydroxyethyl-thiazole => ADP + 4-Methyl-5--2-phosphoethyl-thiazole  (cytosol)

8. 1-Deoxy-D-xylulose-5-phosphate pyruvate-lyase (carboxylating) (rxn03909), EC 2.2.1.7
   Pyruvate + H+ + Glyceraldehyde3-phosphate => CO2 + 1-deoxy-D-xylulose5-phosphate  (cytosol)

9. L-cysteine:[ThiI] sulfurtransferase (rxn07292), EC 2.8.1.7
   L-Cysteine + C15811 <=> L-Alanine + C15812  (cytosol)